# Cyanoamino acid metabolism - Alcaligenes sp. NLF5-7
KEGG pathway alcn00460
Organism: Alcaligenes sp. NLF5-7 (Prokaryotes > Bacteria > Betaproteobacteria > Alcaligenes)
Genes are placed on KEGG's reference pathway by orthology. The organism may not use every step.
Only part of this genome's gene assignments is listed here.
Class: Metabolism > Metabolism of other amino acids

Reactions:
- alpha-Aminopropiononitrile => Alanine. alpha-Aminopropiononitrile + 2 H2O <=> Alanine + Ammonia (R03542, EC 3.5.5.1). Catalysed by nitrilase: MID00_07745, MID00_09840.
- gamma-Amino-gamma-cyanobutanoate => Glutamate. gamma-Amino-gamma-cyanobutanoate + 2 H2O <=> Glutamate + Ammonia (R01887, EC 3.5.5.1). Catalysed by nitrilase: MID00_07745, MID00_09840.
- Glycine <=> L-Serine. 5,10-Methylenetetrahydrofolate + Glycine + H2O <=> Tetrahydrofolate + L-Serine (R00945, EC 2.1.2.1). Catalysed by glycine hydroxymethyltransferase: MID00_12825.
